One subsystem of EMBL GEMs Bradyrhizobium erythrophlei GAS242, a genome-scale metabolic model of Bradyrhizobium erythrophlei GAS242: 3 reactions and 2 genes.
The model file names no subsystems; reactions are grouped by the subsystem or pathway that their identifiers have in BiGG, VMH, KEGG or MetaCyc, so a group may be only a fragment of its pathway.

1. Ribitol transport in via proton symporter
   H+ [extracellular space] + Ribitol [extracellular space] => H+ [cytosol] + Ribitol [cytosol]

2. Ribitol dehydrogenase, EC 1.1.1.56
   NAD+ + Ribitol <=> H+ + NADH + D-Ribulose  (cytosol)
   Genes: WP_079566502.1

3. RBK Dr, EC 2.7.1.16, 2.7.1.47
   ATP + D-Ribulose => ADP + H+ + D-Ribulose 5-phosphate  (cytosol)
   Genes: WP_079564741.1

Genes: WP_079564741.1, WP_079566502.1

Subsystem: Pentose and glucuronate interconversions